Organism: Cereibacter ovatus. Proteins placed by automatic annotation (unreviewed entries).

Sub-pathway: dUMP from dCTP (dUTP route)
Step 2 of 2: dUTP diphosphatase (EC 3.6.1.23). Genes: dut (SAMN05878503_102390, A0A285CN09)
  dUTP + H2O = dUMP + diphosphate + H(+) [RHEA:10248]

Pathway: dUMP biosynthesis (pyrimidine metabolism) in Cereibacter ovatus.
